Tetrahydrofolylpolyglutamate biosynthesis in Terrapene triunguis

Class: Cofactor biosynthesis. Proteins placed by automatic annotation (unreviewed entries).

Member: tetrahydrofolate synthase (EC 6.3.2.17). Genes: FPGS (A0A674KF62)
  (6S)-5,6,7,8-tetrahydrofolyl-(gamma-L-Glu)(n) + L-glutamate + ATP = (6S)-5,6,7,8-tetrahydrofolyl-(gamma-L-Glu)(n+1) + ADP + phosphate + H(+) [RHEA:10580]
